A KEGG organism pathway
Organism: Gynuella sunshinyii (Prokaryotes > Bacteria > other Gammaproteobacteria > Gynuella)
Derived from the reference map by orthology, which does not show that the pathway is active here.

Reactions:
Malonyl-CoA + Acyl-carrier protein => Malonyl-[acyl-carrier protein]. Malonyl-CoA + Acyl-carrier protein <=> CoA + Malonyl-[acyl-carrier protein] (R01626, EC 2.3.1.39). Catalysed by [acyl-carrier-protein] S-malonyltransferase: YC6258_03283.
Apo-[acyl-carrier protein] => Acyl-carrier protein. CoA + Apo-[acyl-carrier protein] <=> Adenosine 3',5'-bisphosphate + Acyl-carrier protein (R01625, EC 2.7.8.7). Catalysed by enterobactin synthetase component D / holo-[acyl-carrier protein] synthase: YC6258_01220, YC6258_03592.

Other genes on the map:
YC6258_03285: acyl carrier protein [K02078]
YC6258_05034: acyl carrier protein [K02078]
YC6258_05042: acyl carrier protein [K02078]

Name of this pathway: Mycolic acid biosynthesis - Gynuella sunshinyii
KEGG pathway gsn00074
Class: Metabolism > Lipid metabolism

Mycolic acids are alpha-alkyl, beta-hydroxy long-chain fatty acids, which are essential components of the cell walls of mycobacteria and related bacteria such as Nocardia and Rhodococcus. The structures of mycolic acids are composed of a meromycolic chain and an alpha-branch. Functional groups and carbon chain lengths vary depending on the genus, species and strain levels of bacteria. Corynebacteria also synthesize mycolic acids, called corynomycolic acids, which are shorter and less modified than mycobacterial mycolic acids. In mycobacteria, the biosynthetic pathway starts with de novo synthesis and elongation of fatty acids by FAS I and FAS II, respectively. FAS II products undergo further elongation, desaturation and modification to produce meromycolic acids, while carboxylation of very-long-chain acyl-CoA further elongated by FAS I yields carboxyacyl-CoA (alpha-branch). Mycolic beta-ketoester formed by condensation of the activated meromycolic chain and the carboxylated acyl chain, upon reduction, leads to the mature mycolate, TMM (trehalose monomycolate). Mycolyltransferase (Ag85) then catalyzes the transfer of a mycolate from TMM to the cell wall arabinogalactan and to other TMMs to form mAGP and TDM (trehalose dimycolate), respectively.
